Pathway: Sulfur relay system - Pseudidiomarina andamanensis
KEGG pathway panm04122
Organism: Pseudidiomarina andamanensis (Prokaryotes > Bacteria > other Gammaproteobacteria > Pseudidiomarina)
Projected from a reference pathway through KEGG orthologs, so not all of it need apply to this organism.
Only part of this genome's gene assignments is listed here.
Class: Genetic Information Processing > Folding, sorting and degradation

Ubiquitin and ubiquitin-like proteins (Ubls) are signalling messengers that control many cellular functions, such as cell proliferation, apoptosis, and DNA repair. It is suggested that Ub-protein modification evolved from prokaryotic sulfurtransfer systems. Molybdenum cofactor (Moco) and thiamin are sulfur-containing cofactors whose biosynthesis includes a key sulfur transfer step that uses unique sulfur carrier proteins, MoaD and ThiS. Ubiquitin, MoaD, and ThiS are all structurally related proteins whose C-termini are activated through adenylation by homologous E1-like enzymes. s2T biosynthesis may share similar chemistry with Moco and thiamin synthesis. In Saccharomyces cerevisiae, Urm1 and Uba4 function as part of a ubl protein conjugation system, though they have sequence homology to bacterial sulfur-transfer enzymes and the ability to function in sulfur transfer.

## Interactions and regulation (reference wiring, genes placed by orthology)
- tusE activates mnmA by binding.

## Genes
- mnmA (D3795_02855): tRNA-uridine 2-sulfurtransferase [K00566; EC 2.8.1.13]
- D3795_01305: sulfurtransferase [K01011; EC 2.8.1.1, 2.8.1.2]
- thiI (D3795_06325): tRNA uracil 4-sulfurtransferase [K03151; EC 2.8.1.4]
- tusA (D3795_09120): tRNA 2-thiouridine synthesizing protein A [K04085; EC 2.8.1.-]
- tusE (D3795_03205): tRNA 2-thiouridine synthesizing protein E [K11179; EC 2.8.1.-]
